AMP biosynthesis via de novo pathway in Nocardia panacis

Class: Purine metabolism. Proteins placed by automatic annotation (unreviewed entries).

Sub-pathway: AMP from IMP
Step 1 of 2: adenylosuccinate synthase (EC 6.3.4.4). Genes: purA (D5S18_33850, A0A3A4JYT3), purA (D5S18_10705, A0A3A4JZ99)
  IMP + L-aspartate + GTP = N(6)-(1,2-dicarboxyethyl)-AMP + GDP + phosphate + 2 H(+) [RHEA:15753]
Step 2 of 2: adenylosuccinate lyase (EC 4.3.2.2). Genes: D5S18_04040 (A0A3A4KN93)
  N(6)-(1,2-dicarboxyethyl)-AMP = fumarate + AMP [RHEA:16853]
  (2S)-2-[5-amino-1-(5-phospho-beta-D-ribosyl)imidazole-4-carboxamido]succinate = 5-amino-1-(5-phospho-beta-D-ribosyl)imidazole-4-carboxamide + fumarate [RHEA:23920]
